Pathway: Penicillin and cephalosporin biosynthesis - Algoriphagus sp. NBT04N3
KEGG pathway algo00311
Organism: Algoriphagus sp. NBT04N3 (Prokaryotes > Bacteria > Bacteroidota > Algoriphagus)
The steps and any description are KEGG's general ones. This genome's genes are matched to them by orthology.
Class: Metabolism > Biosynthesis of other secondary metabolites

Penicillins (Penams) and cephalosporins (cephems) are beta-lactam antibiotics containing 6-aminopenicillanate (6-APA) and 7-aminocephalosporanate (7-ACA) nuclei, respectively. 6-APA and 7-ACA are key intermediates for a variety of semisynthetic penicillin and cephalosporin derivatives. Penicillins are produced only by fungi, while cephalosporins (including cephamycins) are produced by fungi and bacteria. Both antibiotics are synthesized from L-2-aminoadipate, L-cysteine and L-valine through a common pathway. It starts with the condensation of these three amino acids by the non-ribosomal peptide synthetase to form the tripeptide delta-(L-2-aminoadipyl)-L-cysteinyl-D-valine (ACV). The linear ACV tripeptide is then converted to bicyclic isopenicillin N by isopenicillin N synthase, in which the beta-lactam ring is formed. Isopenicillin N is the branch point of penicillin and cephalosporin pathways.

Reactions
Cephalosporin C => (7R)-7-(5-Carboxy-5-oxopentanoyl)aminocephalosporinate. Cephalosporin C + H2O + Oxygen <=> (7R)-7-(5-Carboxy-5-oxopentanoyl)aminocephalosporinate + Ammonia + Hydrogen peroxide (R07400, EC 1.4.3.3). Catalysed by D-amino-acid oxidase: GYM62_12510.
Penicillin => 6-Aminopenicillanate. Penicillin + H2O <=> Carboxylate + 6-Aminopenicillanate (R02170, EC 3.5.1.11). Catalysed by penicillin G amidase: GYM62_01085, GYM62_03655, GYM62_08840.
